# Mrps33
Organism: Rattus norvegicus (translated from human by orthology)
Evidence: text mining, prediction, high-throughput screens or automatic expansion of pathway diagrams; not curated as such by hand
Identifier: F7EUA0

Text-mined or predicted regulation:
E2f4 regulates transcription of Mrps33 [HTRIdb, PAZAR, DoRothEA confidence D; PMID 17531812]
Transcription factors without a cited paper, each regulates transcription of Mrps33: A0A8I5ZMQ8 [ENCODE-proximal, PAZAR, DoRothEA confidence D]; Egr1, Ets1, Foxp1 [PAZAR, DoRothEA confidence D]; Sp2 [ENCODE-proximal]